Organism: Caballeronia cordobensis. Proteins placed by automatic annotation (unreviewed entries).

Member: anhydro-N-acetylmuramic acid kinase (EC 2.7.1.170). Genes: anmK (AWB70_00174, A0A158ES67)
  1,6-anhydro-N-acetyl-beta-muramate + ATP + H2O = N-acetyl-D-muramate 6-phosphate + ADP + H(+) [RHEA:24952]
Member: UDP-N-acetylmuramate L-alanyl-gamma-D-glutamyl-meso-2,6-diaminoheptanedioate ligase (EC 6.3.2.45). Genes: mpl (AWB70_05818, A0A158J2Z4)
  UDP-N-acetyl-alpha-D-muramate + L-alanyl-gamma-D-glutamyl-meso-2,6-diaminopimelate + ATP = UDP-N-acetyl-alpha-D-muramoyl-L-alanyl-gamma-D-glutamyl-meso-2,6-diaminopimelate + ADP + phosphate + H(+) [RHEA:29563]
Other members. Genes: nagZ (AWB70_06206, A0A158JBN2)

Pathway: peptidoglycan recycling (cell wall biogenesis) in Caballeronia cordobensis.
